EMBL GEMs Actinomadura madurae DSM 43067: Alanine and Aspartate Metabolism
Organism: Actinomadura madurae DSM 43067
6 reactions and 11 genes.
The model file names no subsystems; reactions are grouped by the subsystem or pathway that their identifiers have in BiGG, VMH, KEGG or MetaCyc, so a group may be only a fragment of its pathway.

1. Alanine racemase (ALAR), EC 5.1.1.1
   L-Alanine <=> D-Alanine  (cytosol)
   Genes: WP_075023927.1

2. D-Amino acid dehydrogenase (DAAD), EC 1.4.99.1
   D-Alanine + FAD + H2O => FADH2 + Ammonium + Pyruvate  (cytosol)
   Genes: WP_075021797.1 or WP_075023397.1

3. L-alanine transaminase (ALATA_L), EC 2.6.1.2
   2-Oxoglutarate + L-Alanine <=> L-Glutamate + Pyruvate  (cytosol)
   Genes: dapC [WP_021592396_1] or WP_075023759.1 or WP_075024153.1 or K8Z49_RS14805 [WP_075024371_1]

4. Aspartate transaminase (ASPTA), EC 2.6.1.1
   2-Oxoglutarate + L-Aspartate <=> L-Glutamate + Oxaloacetate  (cytosol)
   Genes: WP_075020985.1 or WP_075023109.1 or WP_075023759.1 or WP_075024153.1 or K8Z49_RS14805 [WP_075024371_1]

5. L-asparaginase (ASNN), EC 3.5.1.38
   L-Asparagine + H2O => L-Aspartate + Ammonium  (cytosol)
   Genes: WP_075021733.1

6. L-aspartate oxidase (ASPO1), EC 1.4.3.2
   L-Aspartate + H2O + O2 => Hydrogen peroxide + Ammonium + Oxaloacetate  (cytosol)
   Genes: WP_083597613.1